Two-component system - Micrococcus terreus
KEGG pathway mteu02020
Organism: Micrococcus terreus (Prokaryotes > Bacteria > Actinomycetota > Micrococcus)
Derived from the reference map by orthology, which does not show that the pathway is active here.
Class: Environmental Information Processing > Signal transduction

## Interactions and regulation (reference wiring, genes placed by orthology)
  Key: -> activation, -| inhibition, => induced expression, =| repressed expression, --- binding, -+- dissociation, ..> indirect effect, -/- lost interaction, ... state change.
  Orthophosphate is linked to R3I42_13530 [senX3] (relation type not given)
  R3I42_13530 [senX3] -> R3I42_13535 [regX3] (phosphorylation)
  R3I42_13535 [regX3] => pstS; R3I42_13530 [senX3]
  mtrB -> mtrA (phosphorylation)
  mtrA => dnaA

## Genes
  R3I42_13530: ATP-binding protein [K07768; EC 2.7.13.3]
  R3I42_13535: response regulator transcription factor [K07776]
  pstS (R3I42_11675): phosphate ABC transporter substrate-binding protein PstS [K02040]
  R3I42_09350: tripartite tricarboxylate transporter permease [K07793]
  R3I42_09355: tripartite tricarboxylate transporter TctB family protein [K07794]
  R3I42_09360: tripartite tricarboxylate transporter substrate-binding protein [K07795]
  R3I42_03705: COX15/CtaA family protein [K02259; EC 1.17.99.9]
  R3I42_05895: trypsin-like peptidase domain-containing protein [K08372; EC 3.4.21.-]
  mtrB (R3I42_05805): MtrAB system histidine kinase MtrB [K07654; EC 2.7.13.3]
  mtrA (R3I42_05810): MtrAB system response regulator MtrA [K07670]
  dnaA (R3I42_11120): chromosomal replication initiator protein DnaA [K02313]
  R3I42_07205: M15 family metallopeptidase [K07260; EC 3.4.17.14]
  R3I42_08720: M15 family metallopeptidase [K07260; EC 3.4.17.14]
  R3I42_09590: CoA ester lyase [K01644; EC 4.1.3.34]
  R3I42_10305: CoA ester lyase [K01644; EC 4.1.3.34]
  R3I42_01305: CoA ester lyase [K01644; EC 4.1.3.34]
  R3I42_06620: sensor histidine kinase [K07778; EC 2.7.13.3]
  R3I42_01620: ATPase, T2SS/T4P/T4SS family [K02283; EC 7.4.2.8]
  R3I42_08225: TadA family conjugal transfer-associated ATPase [K02283; EC 7.4.2.8]
  R3I42_08220: hypothetical protein [K12510]
  R3I42_01630: type II secretion system F family protein [K12511]
  glnA (R3I42_04995): type I glutamate--ammonia ligase [K01915; EC 6.3.1.2]
  glnA (R3I42_05015): type I glutamate--ammonia ligase [K01915; EC 6.3.1.2]
  R3I42_13320: acetyl-CoA C-acetyltransferase [K00626; EC 2.3.1.9]
  R3I42_01710: acetyl-CoA C-acetyltransferase [K00626; EC 2.3.1.9]
  R3I42_03875: acetyl-CoA C-acetyltransferase [K00626; EC 2.3.1.9]
  R3I42_05265: acetyl-CoA C-acetyltransferase [K00626; EC 2.3.1.9]
  R3I42_08270: Crp/Fnr family transcriptional regulator [K10914]
  glsA (R3I42_14225): glutaminase A [K01425; EC 3.5.1.2]
  R3I42_04880: cytochrome ubiquinol oxidase subunit I [K00425; EC 7.1.1.7]
  cydB (R3I42_04875): cytochrome d ubiquinol oxidase subunit II [K00426; EC 7.1.1.7]
  R3I42_11585: low molecular weight protein-tyrosine-phosphatase [K25307; EC 3.1.3.48]
  R3I42_00685: phosphotyrosine protein phosphatase [K25307; EC 3.1.3.48]
  wecB (R3I42_02375): UDP-N-acetylglucosamine 2-epimerase (non-hydrolyzing) [K01791; EC 5.1.3.14]
  wecC (R3I42_02340): UDP-N-acetyl-D-mannosamine dehydrogenase [K02472; EC 1.1.1.336]
